Organism: Micromonas commoda
Source: MapMan bin assignment (PLAZA 5.0)

Genes assigned to this bin (2):
- MCO01G593
- MCO01G594

MapMan bin: Cellular respiration > oxidative phosphorylation > NADH dehydrogenase complex > non-core modules > alpha subcomplex > component NDUFA5
Identifier: 2.4.1.4.1.4
Parent bin: Cellular respiration > oxidative phosphorylation > NADH dehydrogenase complex > non-core modules > alpha subcomplex
